MapMan bin: Vesicle trafficking > post-Golgi trafficking > vesicle tethering > HOPS/CORVET tethering complexes > component VPS33
Species: Cenchrus purpureus
Database: MapMan bin assignment (PLAZA 5.0)
Identifier: 22.3.4.9.4
Parent bin: Vesicle trafficking > post-Golgi trafficking > vesicle tethering > HOPS/CORVET tethering complexes

Genes assigned to this bin (4):
GWHGAORA029759, GWHGAORA043570, GWHGAORA043571, GWHGAORA054291
